# Propanoate metabolism - Mycoplasmoides genitalium G37
KEGG pathway mge00640
Organism: Mycoplasmoides genitalium G37 (Prokaryotes > Bacteria > Mycoplasmatota > Mycoplasmoides)
Projected from a reference pathway through KEGG orthologs, so not all of it need apply to this organism.
Class: Metabolism > Carbohydrate metabolism

[Reactions]
* Propanoyl phosphate <=> Propanoyl-CoA. Propanoyl-CoA + Orthophosphate <=> Propanoyl phosphate + CoA (R00921, EC 2.3.1.8). Catalysed by phosphate acetyltransferase: pta (MG_299).
* Enzyme N6-(dihydrolipoyl)lysine => Enzyme N6-(lipoyl)lysine. Enzyme N6-(dihydrolipoyl)lysine + NAD+ <=> Enzyme N6-(lipoyl)lysine + NADH + H+ (R07618, EC 1.8.1.4). Catalysed by dihydrolipoyl dehydrogenase: lpdA (MG_271).
* Propanoate <=> Propanoyl phosphate. ATP + Propanoate <=> ADP + Propanoyl phosphate (R01353, EC 2.7.2.1). Catalysed by acetate kinase: ackA (MG_357).
* 2-Hydroxybutanoic acid <=> 2-Oxobutanoate. 2-Hydroxybutanoic acid + NAD+ <=> 2-Oxobutanoate + NADH + H+ (R01000, EC 1.1.1.27). Catalysed by L-lactate dehydrogenase: ldh (MG_460).
